One subsystem of EMBL GEMs Nocardia acidivorans NBRC 108247, a genome-scale metabolic model of Nocardia acidivorans NBRC 108247: 3 reactions and 10 genes.
The model file names no subsystems; reactions are grouped by the subsystem or pathway that their identifiers have in BiGG, VMH, KEGG or MetaCyc, so a group may be only a fragment of its pathway.

1. Acetyl-CoA synthase (propionate), EC 6.2.1.17
   ATP + CoA + Propionate (n-C3:0) -> AMP + Propanoyl-CoA + Diphosphate  (cytosol)
   Genes: WP_067574530.1 or WP_067574997.1 or WP_084515467.1

2. Propionyl-CoA carboxylase, EC 6.4.1.3
   ATP + Bicarbonate + Propanoyl-CoA -> ADP + H+ + (S)-Methylmalonyl-CoA + Phosphate  (cytosol)
   Genes: (WP_067562147.1 and WP_067571370.1) or (WP_067567280.1 and WP_067574619.1) or (WP_067571368.1 and WP_067571370.1) or (WP_067571368.1 and WP_067574612.1)

3. (S)-Methylmalonate semialdehyde:NAD+ oxidoreductase (CoA-propanoylating), EC 1.2.1.27
   CoA + NAD+ + (S)-Methylmalonate semialdehyde -> CO2 + NADH + Propanoyl-CoA  (cytosol)
   Genes: WP_067568062.1

Subsystem: Propanoate metabolism